MapMan bin: Multi-process regulation > circadian clock system > light-dependent circadian clock regulator (XCT)
Species: Secale cereale
Database: MapMan bin assignment (PLAZA 5.0)
Identifier: 27.1.9
Parent bin: Multi-process regulation > circadian clock system

Genes assigned to this bin (1):
- GWHGASIY027504
